Organism: Brevibacterium mcbrellneri ATCC 49030. Proteins placed by automatic annotation (unreviewed entries).

Member: cytochrome-c oxidase (EC 7.1.1.9). Genes: ctaD (HMPREF0183_1629, D4YNW9)
  4 Fe(II)-[cytochrome c] + O2 + 8 H(+)(in) = 4 Fe(III)-[cytochrome c] + 2 H2O + 4 H(+)(out) [RHEA:11436]

Pathway: oxidative phosphorylation (energy metabolism) in Brevibacterium mcbrellneri ATCC 49030.
